A KEGG organism pathway
Organism: Rosistilla carotiformis (Prokaryotes > Bacteria > Planctomycetota > Rosistilla)
Projected from a reference pathway through KEGG orthologs, so not all of it need apply to this organism.
Only part of this genome's gene assignments is listed here.

Reactions
* Anthraniloyl-CoA => 2-Methylquinolin-4-ol. Anthraniloyl-CoA + 2 Malonyl-CoA <=> 2-Methylquinolin-4-ol + 3 CO2 + 3 CoA (R12049, EC 2.3.1.-). Catalysed by acyl carrier protein: Poly24_02160, acpP_1 (Poly24_02620), acpP_2 (Poly24_13430), acpP_3 (Poly24_55640).
* O-Phospho-L-serine => N-[(2S)-2-Amino-2-carboxyethyl]-L-glutamate. O-Phospho-L-serine + L-Glutamate <=> N-[(2S)-2-Amino-2-carboxyethyl]-L-glutamate + Orthophosphate (R11705, EC 2.5.1.140). Catalysed by N-(2-amino-2-carboxyethyl)-L-glutamate synthase: sbnA (Poly24_23620).

Name of this pathway: Biosynthesis of various antibiotics - Rosistilla carotiformis
KEGG pathway rcf00998
Class: Metabolism > Biosynthesis of other secondary metabolites
